A KEGG organism pathway
Organism: Cherax quadricarinatus (Australian red claw crayfish) (Eukaryotes > Animals > other Arthropods > Crustaceans)
Projected from a reference pathway through KEGG orthologs, so not all of it need apply to this organism.

Interactions and regulation (reference wiring, genes placed by orthology):
* Key: -> activation, -| inhibition, => induced expression, =| repressed expression, --- binding, -+- dissociation, ..> indirect effect, -/- lost interaction, ... state change.
* Hrs --- TSG101
* 128700941 [PPIA] --- 128698602 [TRPO3]
* 128698602 [TRPO3] --- Cpsf6
* Cpsf6 --- 128698602 [TRPO3]
* 128698602 [TRPO3] --- 128700941 [PPIA]
* Ran --- emb
* 128685963 [CDK9]/128692965 [CDK9] phosphorylates Nelf-A group (Nelf-A, NELF-B, TH1, Nelf-E) and spt4

Genes:
* BicD (128684433): protein bicaudal D [K18739]
* 128693735: deoxynucleoside triphosphate triphosphohydrolase SAMHD1 isoform X3 [K22544; EC 3.1.5.-]
* 128684457: PC4 and SFRS1-interacting protein isoform X1 [K25057]
* Snr1 (128701368): SWI/SNF-related matrix-associated actin-dependent regulator of chromatin subfamily B member 1-A isoform X1 [K11648]
* 128700941: uncharacterized protein [K03767; EC 5.2.1.8]
* Cpsf6 (128700146): cleavage and polyadenylation specificity factor subunit 6 [K14398]
* 128698602: transportin-3 [K15436]
* nej (128688377): histone acetyltransferase p300 isoform X1 [K04498; EC 2.3.1.48]
* Gcn5 (128702961): histone acetyltransferase KAT2A isoform X3 [K06062; EC 2.3.1.48]
* 128685963: cyclin-dependent kinase 9 isoform X1 [K02211; EC 2.7.11.22, 2.7.11.23]
* 128692965: cyclin-dependent kinase 9-like [K02211; EC 2.7.11.22, 2.7.11.23]
* CycT (128700689): cyclin-T2 isoform X1 [K15188]
* 128700183: RNA polymerase II elongation factor ELL [K15183]
* 128687299: protein ENL [K15187]
* Nelf-A (128687239): negative elongation factor A [K15179]
* NELF-B (128689611): negative elongation factor B [K15180]
* TH1 (128698757): negative elongation factor D isoform X1 [K15181]
* Nelf-E (128704183): negative elongation factor E [K15182]
* spt4 (128692669): transcription elongation factor SPT4-A [K15171]
* emb (128693901): exportin-1 isoform X1 [K14290]
* Ran (128700709): GTP-binding nuclear protein Ran isoform X1 [K07936]
* 128684126: furin-like protease kpc-1 isoform X1 [K01349; EC 3.4.21.75]
* Fur2 (128685955): furin-like protease 2 isoform X1 [K01349; EC 3.4.21.75]
* 128705293: furin-like protease kpc-1 isoform X1 [K01349; EC 3.4.21.75]
* 128689083: probable serine incorporator [K25655]
* Hrs (128694724): hepatocyte growth factor-regulated tyrosine kinase substrate isoform X1 [K12182]
* TSG101 (128684486): tumor susceptibility gene 101 protein isoform X1 [K12183]
* Vps20 (128702124): charged multivesicular body protein 6-A [K12195]
* shrb (128696653): charged multivesicular body protein 4 [K12194]
* ALiX (128693908): programmed cell death 6-interacting protein [K12200]
* Vps4 (128701120): vacuolar protein sorting-associated protein 4 [K12196]

This pathway is Viral life cycle - HIV-1 - Cherax quadricarinatus (Australian red claw crayfish).
KEGG pathway cqd03250
Class: Genetic Information Processing > Information processing in viruses

Related pathways:
* Nucleocytoplasmic transport; Endocytosis
